# Pyruvate metabolism - Thiomicrorhabdus lithotrophica
KEGG pathway tlh00620
Organism: Thiomicrorhabdus lithotrophica (Prokaryotes > Bacteria > other Gammaproteobacteria > Thiomicrorhabdus)
Derived from the reference map by orthology, which does not show that the pathway is active here.
Class: Metabolism > Carbohydrate metabolism

[Pyruvate oxidation, pyruvate => acetyl-CoA (module M00307, complete in this genome)]
1) Pyruvate + Thiamin diphosphate => 2-(alpha-Hydroxyethyl)thiamine diphosphate. Pyruvate + Thiamin diphosphate <=> 2-(alpha-Hydroxyethyl)thiamine diphosphate + CO2 (R00014, EC 1.2.4.1). Catalysed by pyruvate dehydrogenase E1 component: aceE (NR989_06555).
2) 2-(alpha-Hydroxyethyl)thiamine diphosphate + Enzyme N6-(lipoyl)lysine <=> [Dihydrolipoyllysine-residue acetyltransferase] S-acetyldihydrolipoyllysine + Thiamin diphosphate (R03270, EC 1.2.4.1). Catalysed by pyruvate dehydrogenase E1 component: aceE.
3) [Dihydrolipoyllysine-residue acetyltransferase] S-acetyldihydrolipoyllysine <=> Acetyl-CoA + Enzyme N6-(dihydrolipoyl)lysine. Acetyl-CoA + Enzyme N6-(dihydrolipoyl)lysine <=> CoA + [Dihydrolipoyllysine-residue acetyltransferase] S-acetyldihydrolipoyllysine (R02569, EC 2.3.1.12). Catalysed by pyruvate dehydrogenase E2 component (dihydrolipoyllysine-residue acetyltransferase): aceF (NR989_06550).
- Alternative to steps 1-3: Pyruvate => Acetyl-CoA. Pyruvate + CoA + NAD+ <=> Acetyl-CoA + CO2 + NADH + H+ (R00209, EC 1.2.1.104). Catalysed by pyruvate dehydrogenase E1 component: aceE; dihydrolipoyl dehydrogenase: NR989_03485, lpdA (NR989_06545); pyruvate dehydrogenase E2 component (dihydrolipoyllysine-residue acetyltransferase): aceF.
4) Enzyme N6-(dihydrolipoyl)lysine <=> Enzyme N6-(lipoyl)lysine. Enzyme N6-(dihydrolipoyl)lysine + NAD+ <=> Enzyme N6-(lipoyl)lysine + NADH + H+ (R07618, EC 1.8.1.4). Catalysed by dihydrolipoyl dehydrogenase: NR989_03485, lpdA.

[C4-dicarboxylic acid cycle, NADP - malic enzyme type (module M00172, partly present)]
1) Phosphoenolpyruvate => Oxaloacetate. Orthophosphate + Oxaloacetate <=> H2O + Phosphoenolpyruvate + CO2 (R00345, EC 4.1.1.31). Catalysed by phosphoenolpyruvate carboxylase: ppc (NR989_03460).
2) Oxaloacetate <=> (S)-Malate. Reaction R00343. No gene is listed for this step.
3) (S)-Malate <=> Pyruvate + CO2. (S)-Malate + NADP+ <=> Pyruvate + CO2 + NADPH + H+ (R00216, EC 1.1.1.40). Catalysed by malate dehydrogenase (oxaloacetate-decarboxylating)(NADP+): NR989_10600.
4) Pyruvate <=> Phosphoenolpyruvate. Reaction R00206. No gene is listed for this step.

[Further reactions]
- Pyruvate <=> Phosphoenolpyruvate. ATP + Pyruvate + H2O <=> AMP + Phosphoenolpyruvate + Orthophosphate (R00199, EC 2.7.9.2). Catalysed by pyruvate, water dikinase: ppsA (NR989_08565).
- Phosphoenolpyruvate => Pyruvate. ATP + Pyruvate <=> ADP + Phosphoenolpyruvate (R00200, EC 2.7.1.40). Catalysed by pyruvate kinase: pyk (NR989_01485).
- Acetate <=> Acetyl adenylate. ATP + Acetate <=> Diphosphate + Acetyl adenylate (R00316, EC 6.2.1.1). Catalysed by acetyl-CoA synthetase: acs (NR989_05095).
- Acetyl adenylate <=> Acetyl-CoA. Acetyl adenylate + CoA <=> AMP + Acetyl-CoA (R00236, EC 6.2.1.1). Catalysed by acetyl-CoA synthetase: acs.
- Acetyl-CoA => Malonyl-CoA. ATP + Acetyl-CoA + HCO3- <=> ADP + Orthophosphate + Malonyl-CoA (R00742, EC 6.4.1.2). Catalysed by acetyl-CoA carboxylase, biotin carboxylase subunit: accC (NR989_09320); acetyl-CoA carboxylase carboxyl transferase subunit alpha: NR989_05935; acetyl-CoA carboxylase carboxyl transferase subunit beta: accD (NR989_07775); acetyl-CoA carboxylase biotin carboxyl carrier protein: accB (NR989_09315).
- Acetyl-CoA => alpha-Isopropylmalate. alpha-Isopropylmalate + CoA <=> Acetyl-CoA + 3-Methyl-2-oxobutanoic acid + H2O (R01213, EC 2.3.3.13). Catalysed by 2-isopropylmalate synthase: NR989_00265, NR989_08250.
- (R)-Lactate <=> Pyruvate. (R)-Lactate + NAD+ <=> Pyruvate + NADH + H+ (R00704, EC 1.1.1.28). Catalysed by D-lactate dehydrogenase: NR989_10615.
- Phosphoenolpyruvate => Pyruvate. Nucleoside triphosphate + Pyruvate <=> NDP + Phosphoenolpyruvate (R02320, EC 2.7.1.40). Catalysed by pyruvate kinase: pyk.
- (S)-Malate <=> Fumarate. (S)-Malate <=> Fumarate + H2O (R01082, EC 4.2.1.2). Catalysed by fumarate hydratase, class II: NR989_04435.
- (S)-Malate <=> Oxaloacetate. (S)-Malate + FAD <=> Oxaloacetate + FADH2 (R01257, EC 1.1.5.4). Catalysed by malate dehydrogenase (quinone): NR989_10105.
- (R)-S-Lactoylglutathione => (R)-Lactate. (R)-S-Lactoylglutathione + H2O <=> Glutathione + (R)-Lactate (R01736, EC 3.1.2.6). Catalysed by hydroxyacylglutathione hydrolase: gloB (NR989_06745).
- (R)-S-Lactoylglutathione <=> Methylglyoxal. (R)-S-Lactoylglutathione <=> Glutathione + Methylglyoxal (R02530, EC 4.4.1.5). Catalysed by lactoylglutathione lyase: gloA (NR989_07885).

[Compounds on the reference map, across all species]
Pyruvate; Acetyl-CoA; Acetate; Oxaloacetate; Succinate; Formate; Thiamin diphosphate; Phosphoenolpyruvate; Malonyl-CoA; Acetaldehyde; Fumarate; (S)-Malate; (S)-Lactate; Acetyl phosphate; (R)-Lactate; Acetoacetyl-CoA; (S)-Lactaldehyde; Ethanol; Methylglyoxal; (R)-Lactaldehyde; (R)-2-Hydroxybutane-1,2,4-tricarboxylate; (R)-2-Ethylmalate; alpha-Isopropylmalate; Acetylenedicarboxylate; (R)-S-Lactoylglutathione; 2-Hydroxyethylenedicarboxylate; 2-(alpha-Hydroxyethyl)thiamine diphosphate; Acetyl adenylate; 2-Propylmalate; Enzyme N6-(lipoyl)lysine; Enzyme N6-(dihydrolipoyl)lysine; [Dihydrolipoyllysine-residue acetyltransferase] S-acetyldihydrolipoyllysine

[Modules complete in this genome]
- Pyruvate oxidation, pyruvate => acetyl-CoA (M00307)

[Related pathways]
- Glycolysis / Gluconeogenesis; Citrate cycle (TCA cycle); Fatty acid biosynthesis; Alanine, aspartate and glutamate metabolism; Glycine, serine and threonine metabolism; Valine, leucine and isoleucine biosynthesis; Lysine biosynthesis; Glyoxylate and dicarboxylate metabolism; Propanoate metabolism; Butanoate metabolism; Nicotinate and nicotinamide metabolism
